Organism: Nocardioides glacieisoli. Proteins placed by automatic annotation (unreviewed entries).

Sub-pathway: D-glyceraldehyde 3-phosphate and beta-D-fructose 6-phosphate from D-ribose 5-phosphate and D-xylulose 5-phosphate (non-oxidative stage)
Step 2 of 3: transaldolase (EC 2.2.1.2). Genes: tal (EUA06_03330, A0A4Q2S5J4)
  D-sedoheptulose 7-phosphate + D-glyceraldehyde 3-phosphate = D-erythrose 4-phosphate + beta-D-fructose 6-phosphate [RHEA:17053]

Sub-pathway: D-ribulose 5-phosphate from D-glucose 6-phosphate (oxidative stage)
Step 1 of 3: glucose-6-phosphate dehydrogenase (NADP(+)) (EC 1.1.1.49); glucose-6-phosphate dehydrogenase [NAD(P)(+)] (EC 1.1.1.363). Genes: zwf (EUA06_17390, A0A4Q2RN06), zwf (EUA06_03320, A0A4Q2S7L5)
  D-glucose 6-phosphate + NADP(+) = 6-phospho-D-glucono-1,5-lactone + NADPH + H(+) [RHEA:15841]
Step 2 of 3: 6-phosphogluconolactonase (EC 3.1.1.31). Genes: pgl (EUA06_03315, A0A4Q2S894)
  6-phospho-D-glucono-1,5-lactone + H2O = 6-phospho-D-gluconate + H(+) [RHEA:12556]

Pathway: pentose phosphate pathway (carbohydrate degradation) in Nocardioides glacieisoli.
